# Cytoskeleton organisation > microtubular network > microtubule dynamics > microtubule growth pause state regulator (SPR2)

Organism: Malus domestica
Source: MapMan bin assignment (PLAZA 5.0)

Genes assigned to this bin (2):
- MD03G1206600
- MD11G1222000

Identifier: 20.1.5.3
Parent bin: Cytoskeleton organisation > microtubular network > microtubule dynamics
